L-methionine biosynthesis via de novo pathway in Spiribacter aquaticus

Class: Amino-acid biosynthesis. Proteins placed by automatic annotation (unreviewed entries).

Sub-pathway: L-homoserine from L-aspartate
Step 1 of 3: aspartate kinase (EC 2.7.2.4). Genes: FPL11_03865 (A0A557RJ85)
  L-aspartate + ATP = 4-phospho-L-aspartate + ADP [RHEA:23776]
Step 2 of 3: aspartate-semialdehyde dehydrogenase (EC 1.2.1.11). Genes: asd (FPL11_07685, A0A557RHC0)
  L-aspartate 4-semialdehyde + phosphate + NADP(+) = 4-phospho-L-aspartate + NADPH + H(+) [RHEA:24284]
Step 3 of 3: homoserine dehydrogenase (EC 1.1.1.3). Genes: FPL11_08855 (A0A557RF04)
  L-homoserine + NAD(+) = L-aspartate 4-semialdehyde + NADH + H(+) [RHEA:15757]

Sub-pathway: O-succinyl-L-homoserine from L-homoserine
Step 1 of 1: homoserine O-succinyltransferase (EC 2.3.1.46). Genes: metXS (FPL11_02675, A0A557RNE2)
  L-homoserine + succinyl-CoA = O-succinyl-L-homoserine + CoA [RHEA:22008]

Sub-pathway: L-homocysteine from O-succinyl-L-homoserine
Step 1 of 1. Genes: metZ (FPL11_07740, A0A557RHB9)
  O-succinyl-L-homoserine + hydrogen sulfide = L-homocysteine + succinate [RHEA:27826]

Sub-pathway: L-methionine from L-homocysteine (MetH route)
Step 1 of 1: methionine synthase (EC 2.1.1.13). Genes: metH (FPL11_05975, A0A557RKC0)
  (6S)-5-methyl-5,6,7,8-tetrahydrofolate + L-homocysteine = (6S)-5,6,7,8-tetrahydrofolate + L-methionine [RHEA:11172]
